One subsystem of EMBL GEMs Halomonas zincidurans B6, a genome-scale metabolic model of Halomonas zincidurans B6: 5 reactions and 1 gene.
The model file names no subsystems; reactions are grouped by the subsystem or pathway that their identifiers have in BiGG, VMH, KEGG or MetaCyc, so a group may be only a fragment of its pathway.

1. Acetyl CoA C acyltransferase  decanoyl CoA, EC 2.3.1.16
   Acetyl-CoA + Decanoyl CoA <=> 3-Oxododecanoyl-CoA + CoA  (cytosol)

2. Acetyl CoA C acyltransferase  dodecanoyl CoA
   Acetyl-CoA + Dodecanoyl CoA n C120CoA <=> 3-Oxotetradecanoyl-CoA + CoA  (cytosol)

3. Acyl CoA dehydrogenase  2 methylbutnoyl CoA, EC 1.3.99.2
   O2 + 2 2-Methylbutanoyl-CoA => 2 H2O + 2 Trans-2-Methylbut-2-enoyl-CoA  (cytosol)
   Genes: WP_031383790.1

4. Acyl CoA dehydrogenase  decanoyl CoA, EC 1.1.1, 1.3.99.3
   NAD+ + Decanoyl CoA <=> Trans-Dec-2-enoyl-CoA + H+ + NADH  (cytosol)
   Genes: WP_031383790.1

5. Acyl CoA dehydrogenase  dodecanoyl CoA
   NAD+ + Dodecanoyl CoA n C120CoA <=> H+ + NADH + Trans Dodec 2 enoyl CoA  (cytosol)
   Genes: WP_031383790.1

Subsystem: Lipids